Pathway: Propanoate metabolism - Pseudomonas avellanae
KEGG pathway pavl00640
Organism: Pseudomonas avellanae (Prokaryotes > Bacteria > other Gammaproteobacteria > Pseudomonas)
Projected from a reference pathway through KEGG orthologs, so not all of it need apply to this organism.
Class: Metabolism > Carbohydrate metabolism

## Methylcitrate cycle (module M00982, complete in this genome)
1. Oxaloacetate + Propanoyl-CoA <=> 2-Methylcitrate. 2-Methylcitrate + CoA <=> Propanoyl-CoA + Oxaloacetate + H2O (R00931, EC 2.3.3.5). Catalysed by 2-methylcitrate synthase: BKM03_17840.
2. 2-Methylcitrate => 2-Methyl-trans-aconitate. 2-Methylcitrate <=> 2-Methyl-trans-aconitate + H2O (R11263, EC 4.2.1.117). Catalysed by 2-methylcitrate dehydratase (2-methyl-trans-aconitate forming): acnD (BKM03_17835).
3. 2-Methyl-trans-aconitate <=> (Z)-But-2-ene-1,2,3-tricarboxylate (R11264, EC 5.3.3.-). Catalysed by 2-methylaconitate isomerase: prpF (BKM03_17830).
4. (Z)-But-2-ene-1,2,3-tricarboxylate <=> (2S,3R)-3-Hydroxybutane-1,2,3-tricarboxylate. (2S,3R)-3-Hydroxybutane-1,2,3-tricarboxylate <=> (Z)-But-2-ene-1,2,3-tricarboxylate + H2O (R04425, EC 4.2.1.99). Catalysed by aconitate hydratase 2 / 2-methylisocitrate dehydratase: acnB (BKM03_10305).
5. (2S,3R)-3-Hydroxybutane-1,2,3-tricarboxylate <=> Succinate. (2S,3R)-3-Hydroxybutane-1,2,3-tricarboxylate <=> Pyruvate + Succinate (R00409, EC 4.1.3.30). Catalysed by methylisocitrate lyase: BKM03_17845.
6. Succinate => Fumarate. Quinone + Succinate <=> Hydroquinone + Fumarate (R02164, EC 1.3.5.1). Catalysed by succinate dehydrogenase flavoprotein subunit: BKM03_18285; succinate dehydrogenase iron-sulfur subunit: sdhB (BKM03_18280); succinate dehydrogenase cytochrome b subunit: sdhC (BKM03_18295); succinate dehydrogenase membrane anchor subunit: sdhD (BKM03_18290).
7. Fumarate => (S)-Malate. (S)-Malate <=> Fumarate + H2O (R01082, EC 4.2.1.2). Catalysed by fumarate hydratase, class I: BKM03_23450; fumarate hydratase, class II: BKM03_21090, aspA (BKM03_24070).
8. (S)-Malate => Oxaloacetate. (S)-Malate + Quinone <=> Oxaloacetate + Hydroquinone (R00361, EC 1.1.5.4). Catalysed by malate dehydrogenase (quinone): mqo (BKM03_06535), mqo (BKM03_16060).

## Further reactions
- Propenoyl-CoA <=> 3-Hydroxypropionyl-CoA. 3-Hydroxypropionyl-CoA <=> Propenoyl-CoA + H2O (R03045, EC 4.2.1.17). Catalysed by enoyl-CoA hydratase: BKM03_13265; 3-hydroxyacyl-CoA dehydrogenase / enoyl-CoA hydratase / 3-hydroxybutyryl-CoA epimerase / enoyl-CoA isomerase: fadB (BKM03_11650).
- 3-Oxopropanoate => Acetyl-CoA. 3-Oxopropanoate + CoA + NAD+ <=> Acetyl-CoA + CO2 + NADH + H+ (R00705, EC 1.2.1.18, 1.2.1.27). Catalysed by malonate-semialdehyde dehydrogenase (acetylating) / methylmalonate-semialdehyde dehydrogenase: mmsA (BKM03_04435), mmsA (BKM03_04575), mmsA (BKM03_11750).
- 3-Oxopropanoate => Acetyl-CoA. 3-Oxopropanoate + CoA + NADP+ <=> Acetyl-CoA + CO2 + NADPH + H+ (R00706, EC 1.2.1.18). Catalysed by malonate-semialdehyde dehydrogenase (acetylating) / methylmalonate-semialdehyde dehydrogenase: mmsA.
- Propanoyl-CoA => (S)-Methylmalonyl-CoA. ATP + Propanoyl-CoA + HCO3- <=> ADP + Orthophosphate + (S)-Methylmalonyl-CoA (R01859, EC 6.4.1.3). Catalysed by acetyl-CoA/propionyl-CoA/long-chain acyl-CoA carboxylase, biotin carboxylase, biotin carboxyl carrier protein: BKM03_28525.
- Propanoyl-CoA <=> Propionyladenylate. Propionyladenylate + CoA <=> AMP + Propanoyl-CoA (R00926, EC 6.2.1.1). Catalysed by acetyl-CoA synthetase: acs (BKM03_20570).
- Propionyladenylate <=> Propanoate. ATP + Propanoate <=> Diphosphate + Propionyladenylate (R01354, EC 6.2.1.1). Catalysed by acetyl-CoA synthetase: acs.
- Propanoyl phosphate <=> Propanoyl-CoA. Propanoyl-CoA + Orthophosphate <=> Propanoyl phosphate + CoA (R00921, EC 2.3.1.8). Catalysed by phosphate acetyltransferase: BKM03_06690.
- Enzyme N6-(dihydrolipoyl)lysine => Enzyme N6-(lipoyl)lysine. Enzyme N6-(dihydrolipoyl)lysine + NAD+ <=> Enzyme N6-(lipoyl)lysine + NADH + H+ (R07618, EC 1.8.1.4). Catalysed by dihydrolipoyl dehydrogenase: lpdA (BKM03_18265).
- Propenoyl-CoA => Propanoyl-CoA. Propanoyl-CoA + NADP+ <=> Propenoyl-CoA + NADPH + H+ (R00919, EC 1.3.1.-). Catalysed by acrylyl-CoA reductase (NADPH): BKM03_14125.
- 3-Oxopropanoate <=> beta-Alanine. L-Alanine + 3-Oxopropanoate <=> Pyruvate + beta-Alanine (R00907, EC 2.6.1.18). Catalysed by beta-alanine--pyruvate transaminase: BKM03_04430.
- beta-Alanine <=> 3-Oxopropanoate. beta-Alanine + 2-Oxoglutarate <=> 3-Oxopropanoate + L-Glutamate (R00908, EC 2.6.1.19). Catalysed by 4-aminobutyrate aminotransferase / (S)-3-amino-2-methylpropionate transaminase / 5-aminovalerate transaminase: gabT (BKM03_01405).
- Acetyl-CoA => Malonyl-CoA. ATP + Acetyl-CoA + HCO3- <=> ADP + Orthophosphate + Malonyl-CoA (R00742, EC 6.4.1.2). Catalysed by acetyl-CoA carboxylase, biotin carboxylase subunit: accC (BKM03_25545), accC (BKM03_14385); acetyl-CoA carboxylase carboxyl transferase subunit alpha: BKM03_08675; acetyl-CoA carboxylase carboxyl transferase subunit beta: BKM03_09935; acetyl-CoA carboxylase biotin carboxyl carrier protein: BKM03_25540, BKM03_14380, BKM03_14400; acetyl-CoA/propionyl-CoA/long-chain acyl-CoA carboxylase, biotin carboxylase, biotin carboxyl carrier protein: BKM03_28525.
- (S)-Methylmalonate semialdehyde => Propanoyl-CoA. (S)-Methylmalonate semialdehyde + CoA + NAD+ <=> Propanoyl-CoA + CO2 + NADH + H+ (R00935, EC 1.2.1.27). Catalysed by malonate-semialdehyde dehydrogenase (acetylating) / methylmalonate-semialdehyde dehydrogenase: mmsA.
- Succinate <=> Succinyl-CoA. ATP + Succinate + CoA <=> ADP + Orthophosphate + Succinyl-CoA (R00405, EC 6.2.1.5). Catalysed by succinyl-CoA synthetase alpha subunit: BKM03_18255; succinyl-CoA synthetase beta subunit: BKM03_18260.

## Compounds on the reference map, across all species
Acetyl-CoA; Succinate; Thiamin diphosphate; Malonyl-CoA; Succinyl-CoA; beta-Alanine; Propanoyl-CoA; 2-Oxobutanoate; Glycerone phosphate; Propanoate; (S)-Lactate; 3-Oxopropanoate; (S)-Lactaldehyde; Propanal; Acrylic acid; Methylglyoxal; Propane-1,2-diol; (S)-Methylmalonyl-CoA; Propynoate; Lactoyl-CoA; Propenoyl-CoA; 3-Hydroxypropanoate; (R)-Methylmalonyl-CoA; Methylmalonate; 2-Methylcitrate; beta-Alanyl-CoA; Propanoyl phosphate; (Z)-But-2-ene-1,2,3-tricarboxylate; (2S,3R)-3-Hydroxybutane-1,2,3-tricarboxylate; Hydroxyacetone; 3-Hydroxypropionyl-CoA; Propane-1-ol; Propionyladenylate; 2-Hydroxybutanoic acid; 3-Oxopropionyl-CoA; (S)-Methylmalonate semialdehyde; Enzyme N6-(lipoyl)lysine; Enzyme N6-(dihydrolipoyl)lysine; 2-(alpha-Hydroxypropyl)thiamine diphosphate; Enzyme N6-(S-propyldihydrolipoyl)lysine; 2-Methyl-trans-aconitate

## Modules complete in this genome
- Methylcitrate cycle (M00982)

## Related pathways
- Glycolysis / Gluconeogenesis; Citrate cycle (TCA cycle); Glycine, serine and threonine metabolism; Cysteine and methionine metabolism; Valine, leucine and isoleucine degradation; beta-Alanine metabolism; Pyruvate metabolism; C5-Branched dibasic acid metabolism; Pantothenate and CoA biosynthesis
